Pathway: Biosynthesis of various antibiotics - Paraburkholderia sabiae
KEGG pathway psaa00998
Organism: Paraburkholderia sabiae (Prokaryotes > Bacteria > Betaproteobacteria > Paraburkholderia)
Derived from the reference map by orthology, which does not show that the pathway is active here.
Class: Metabolism > Biosynthesis of other secondary metabolites

## Reactions
* Anthraniloyl-CoA => 2-Methylquinolin-4-ol. Anthraniloyl-CoA + 2 Malonyl-CoA <=> 2-Methylquinolin-4-ol + 3 CO2 + 3 CoA (R12049, EC 2.3.1.-). Catalysed by acyl carrier protein: QEN71_03810, QEN71_03815, acpP (QEN71_04560).
* Phosphoenolpyruvate <=> 3-Phosphonopyruvate (R00661, EC 5.4.2.9). Catalysed by phosphoenolpyruvate phosphomutase: aepX (QEN71_14455).
* 3-Phosphonopyruvate => Phosphonoacetaldehyde. 3-Phosphonopyruvate <=> Phosphonoacetaldehyde + CO2 (R04053, EC 4.1.1.82). Catalysed by phosphonopyruvate decarboxylase: aepY (QEN71_14450).

## Compounds on the reference map, across all species
ATP; Pyruvate; Acetyl-CoA; L-Glutamate; 2-Oxoglutarate; Oxaloacetate; L-Aspartate; FMN; L-Arginine; L-Serine; Phosphoenolpyruvate; L-Ornithine; L-Tyrosine; Malonyl-CoA; D-Fructose 6-phosphate; Nitrite; D-Glucose 6-phosphate; Anthranilate; Isopentenyl diphosphate; 3-Phospho-D-glycerate; Chorismate; Prephenate; D-Erythrose 4-phosphate; Geranylgeranyl diphosphate; L-Aspartate 4-semialdehyde; trans,trans-Farnesyl diphosphate; O-Acetyl-L-serine; O-Phospho-L-serine; 3-(4-Hydroxyphenyl)pyruvate; Puromycin; Pentalenene; Anthraniloyl-CoA; 3-Phosphonopyruvate; Phosphonoacetaldehyde; L-2,3-Diaminopropanoate; N(omega)-Hydroxyarginine; 2-Hydroxyethylphosphonate; (S)-2-Hydroxypropylphosphonate; Fosfomycin; 3'-Keto-3'-deoxy-ATP; 3'-Keto-3'-deoxy-AMP; 3'-Amino-3'-deoxy-AMP; N6,N6,O-Tridemethylpuromycin-5'-phosphate; N-Acetyl-N6,N6,O-tridemethylpuromycin-5'-phosphate; N-Acetyl-N6,O-didemethylpuromycin-5'-phosphate; N-Acetyl-O-demethylpuromycin-5'-phosphate; N-Acetyl-O-demethylpuromycin; N-Acetylpuromycin; Hydroxyurea; Cycloserine; Fumagillin; Aurachin D; 3-Amino-4-hydroxybenzoate; Kanosamine; Kanosamine 6-phosphate; Terpentetriene; Terpentedienyl diphosphate; Pentalen-13-al; Pentalenolactone F; Pentalenolactone D; 1-Deoxy-11-oxopentalenate; Neopentalenolactone D; 1-Deoxy-11beta-hydroxypentalenate; 1-Deoxypentalenate; Pentalenate; Pentalenolactone; O-Ureido-L-serine; O-Ureido-D-serine; 3-Dehydro-D-glucose 6-phosphate; L-Dihydroanticapsin; L-Anticapsin; Bacilysin; 3-[(4R)-4-Hydroxycyclohexa-1,5-dien-1-yl]-2-oxopropanoate; N3-Fumaroyl-L-2,3-diaminopropanoate; Dapdiamide A; Dapdiamide B; Dapdiamide C; 3-{[(2E)-4-Amino-4-oxobut-2-enoyl]amino}-L-alanine; 3-[(1E,4R)-4-Hydroxycyclohex-2-en-1-ylidene]-2-oxopropanoate; (3E)-3-[(1R,5R,6S)-5-Hydroxy-7-oxabicyclo[4.1.0]heptan-2-ylidene]-2-oxopropanoate; 3-[(1R,2S,5R,6S)-5-Hydroxy-7-oxabicyclo[4.1.0]heptan-2-yl]-2-oxopropanoate; Terpentecin; Aurachin B; 4-Hydroxy-2-methyl-3-oxo-4-[(2E,6E)-farnesyl]-3,4-dihydroquinoline 1-oxide; Aurachin C; N-[(2S)-2-Amino-2-carboxyethyl]-L-glutamate; 8-Amino-8-demethylriboflavin; Roseoflavin; 8-Demethyl-8-(methylamino)riboflavin; 8-Demethyl-8-formylriboflavin 5'-phosphate; 8-Carboxy-8-demethylriboflavin 5'-phosphate; 8-Amino-8-demethylriboflavin 5'-phosphate; 2-Methylquinolin-4-ol; Aurachin B epoxide; Aurachin A; Cytidine 5'-{[hydroxy(2-hydroxyethyl)phosphonoyl]phosphate}; Cytidine 5'-({hydroxy[(S)-2-hydroxypropyl]phosphonoyl}phosphate); (2S)-2-Nitrobutanedioate; Cremeomycin; 3-Amino-2-hydroxy-4-methoxybenzoate; 3-Amino-2,4-dihydroxybenzoate; (+)-exo-beta-Bergamotene; Fumagillol; 5-Dehydrofumagillol; 5-Dehydro-6-demethoxyfumagillol; 5-Dehydro-6-demethoxy-6-hydroxyfumagillol; Prefumagillin; Dodecapentaenoyl-[acyl-carrier protein]

## Drugs
* Puromycin (USAN)

## Related pathways
* Glycolysis / Gluconeogenesis; Citrate cycle (TCA cycle); Pentose phosphate pathway; Arginine biosynthesis; Alanine, aspartate and glutamate metabolism; Glycine, serine and threonine metabolism; Phenylalanine, tyrosine and tryptophan biosynthesis; Phosphonate and phosphinate metabolism; Terpenoid backbone biosynthesis
